Tricarboxylic acid cycle in Propionibacterium freudenreichii subsp. shermanii CIRM-BIA1

Class: Carbohydrate metabolism. Proteins placed by automatic annotation (unreviewed entries).

Sub-pathway: (S)-malate from fumarate
Step 1 of 1: fumarate hydratase (EC 4.2.1.2). Genes: fumC (PFREUD_16300, D7GF17)
  (S)-malate = fumarate + H2O [RHEA:12460]

Sub-pathway: isocitrate from oxaloacetate
Step 1 of 2: citrate synthase (unknown stereospecificity) (EC 2.3.3.16); citrate (Si)-synthase (EC 2.3.3.1). Genes: gltA1 (PFREUD_23910, D7GH96), gltA2 (PFREUD_01090, D7GHP9)
  oxaloacetate + acetyl-CoA + H2O = citrate + CoA + H(+) [RHEA:16845]
Step 2 of 2: aconitate hydratase (EC 4.2.1.3). Genes: acn (PFREUD_12590, D7GE14)
  citrate = D-threo-isocitrate [RHEA:10336]

Sub-pathway: succinyl-CoA from 2-oxoglutarate (dehydrogenase route)
Step 1 of 1: dihydrolipoyllysine-residue succinyltransferase (EC 2.3.1.61); oxoglutarate dehydrogenase (succinyl-transferring) (EC 1.2.4.2). Genes: odhA (PFREUD_10250, D7GDD8)
  N(6)-[(R)-dihydrolipoyl]-L-lysyl-[protein] + succinyl-CoA = N(6)-[(R)-S(8)-succinyldihydrolipoyl]-L-lysyl-[protein] + CoA [RHEA:15213]
  N(6)-[(R)-lipoyl]-L-lysyl-[protein] + 2-oxoglutarate + H(+) = N(6)-[(R)-S(8)-succinyldihydrolipoyl]-L-lysyl-[protein] + CO2 [RHEA:12188]
